Pathway: Carbon fixation in photosynthetic organisms - Shewanella psychrophila
KEGG pathway spsw00710
Organism: Shewanella psychrophila (Prokaryotes > Bacteria > other Gammaproteobacteria > Shewanella)
Genes are placed on KEGG's reference pathway by orthology. The organism may not use every step.
Class: Metabolism > Energy metabolism

CAM (Crassulacean acid metabolism), dark (module M00168, complete in this genome):
(1) Phosphoenolpyruvate + CO2 => Oxaloacetate. Orthophosphate + Oxaloacetate <=> H2O + Phosphoenolpyruvate + CO2 (R00345, EC 4.1.1.31). Catalysed by phosphoenolpyruvate carboxylase: Sps_05424.
(2) Oxaloacetate => (S)-Malate. (S)-Malate + NAD+ <=> Oxaloacetate + NADH + H+ (R00342, EC 1.1.1.37). Catalysed by malate dehydrogenase: Sps_02697.

Reductive pentose phosphate cycle (Calvin cycle) (module M00165, partly present):
(1) CO2 + D-Ribulose 1,5-bisphosphate => 3-Phospho-D-glycerate. Reaction R00024. No gene is listed for this step.
(2) 3-Phospho-D-glycerate => 3-Phospho-D-glyceroyl phosphate. ATP + 3-Phospho-D-glycerate <=> ADP + 3-Phospho-D-glyceroyl phosphate (R01512, EC 2.7.2.3). Catalysed by phosphoglycerate kinase: Sps_02639.
(3) 3-Phospho-D-glyceroyl phosphate => D-Glyceraldehyde 3-phosphate. D-Glyceraldehyde 3-phosphate + Orthophosphate + NAD+ <=> 3-Phospho-D-glyceroyl phosphate + NADH + H+ (R01061, EC 1.2.1.12). Catalysed by glyceraldehyde 3-phosphate dehydrogenase (phosphorylating): Sps_00903, Sps_00905.
(4) D-Glyceraldehyde 3-phosphate <=> Glycerone phosphate (R01015, EC 5.3.1.1). Catalysed by triosephosphate isomerase (TIM): Sps_04253.
(5) D-Glyceraldehyde 3-phosphate + Glycerone phosphate => D-Fructose 1,6-bisphosphate. D-Fructose 1,6-bisphosphate <=> Glycerone phosphate + D-Glyceraldehyde 3-phosphate (R01068, EC 4.1.2.13). Catalysed by fructose-bisphosphate aldolase, class II: Sps_02638.
(6) D-Fructose 1,6-bisphosphate => D-Fructose 6-phosphate. D-Fructose 1,6-bisphosphate + H2O <=> D-Fructose 6-phosphate + Orthophosphate (R00762, EC 3.1.3.11). Catalysed by fructose-1,6-bisphosphatase I: Sps_04948.
(7) D-Fructose 6-phosphate + D-Glyceraldehyde 3-phosphate <=> D-Erythrose 4-phosphate + D-Xylulose 5-phosphate (R01067, EC 2.2.1.1). Catalysed by transketolase: Sps_02641.
(8) D-Erythrose 4-phosphate + Glycerone phosphate => Sedoheptulose 1,7-bisphosphate. Sedoheptulose 1,7-bisphosphate <=> Glycerone phosphate + D-Erythrose 4-phosphate (R01829, EC 4.1.2.13). Catalysed by fructose-bisphosphate aldolase, class II: Sps_02638.
(9) From the product of step 7: D-Erythrose 4-phosphate + D-Fructose 6-phosphate => Sedoheptulose 7-phosphate + D-Glyceraldehyde 3-phosphate. Sedoheptulose 7-phosphate + D-Glyceraldehyde 3-phosphate <=> D-Erythrose 4-phosphate + D-Fructose 6-phosphate (R08575, EC 2.2.1.2). Catalysed by transaldolase: Sps_02397.
(10) From the product of step 8: Sedoheptulose 1,7-bisphosphate => Sedoheptulose 7-phosphate. Reaction R01845. No gene is listed for this step.
(11) Sedoheptulose 7-phosphate + D-Glyceraldehyde 3-phosphate <=> D-Ribose 5-phosphate + D-Xylulose 5-phosphate (R01641, EC 2.2.1.1). Catalysed by transketolase: Sps_02641.
(12) D-Ribose 5-phosphate <=> D-Ribulose 5-phosphate (R01056, EC 5.3.1.6). Catalysed by ribose 5-phosphate isomerase A: Sps_02620.
(13) From the product of step 11: D-Xylulose 5-phosphate => D-Ribulose 5-phosphate. D-Ribulose 5-phosphate <=> D-Xylulose 5-phosphate (R01529, EC 5.1.3.1). Catalysed by ribulose-phosphate 3-epimerase: Sps_05406.
(14) D-Ribulose 5-phosphate => D-Ribulose 1,5-bisphosphate. ATP + D-Ribulose 5-phosphate <=> ADP + D-Ribulose 1,5-bisphosphate (R01523, EC 2.7.1.19). Catalysed by phosphoribulokinase: Sps_05059.

Further reactions:
  Oxaloacetate => Phosphoenolpyruvate. ATP + Oxaloacetate <=> ADP + Phosphoenolpyruvate + CO2 (R00341, EC 4.1.1.49). Catalysed by phosphoenolpyruvate carboxykinase (ATP): Sps_05460.
  (S)-Malate <=> Pyruvate + CO2. (S)-Malate + NADP+ <=> Pyruvate + CO2 + NADPH + H+ (R00216, EC 1.1.1.40). Catalysed by malate dehydrogenase (oxaloacetate-decarboxylating)(NADP+): Sps_01091, Sps_05361.

Modules complete in this genome:
  CAM (Crassulacean acid metabolism), dark (M00168)
